# NUP50
Organism: Homo sapiens

Predicted complexes listed under this subunit:
- WDHD1, NUP50 [hu.MAP3]
- RNMT, SPOP, NUP50 [hu.MAP3]
- RNGTT, KLHL7, NUP50 [hu.MAP]
- RNGTT, WDHD1, NUP50 [hu.MAP3]
- RNGTT, KPNA2, KIFC1, NUP50 [hu.MAP]
- RNGTT, KLHL7, KIFC1, NUP50 [hu.MAP]
- KPNA5, SPOP, WDHD1, NUP50 [hu.MAP3]
- KPNA5, RNGTT, WDHD1, KIFC1, NUP50 [hu.MAP2]
- RNGTT, WDHD1, KPNA1, KIFC1, NUP50 [hu.MAP2]
- RNGTT, WDHD1, KLHL7, KIFC1, NUP50, DLGAP4 [hu.MAP]
- KPNA5, SPOP, WDHD1, SFT2D2, XCL1, SPOPL, NUP50 [hu.MAP3]
- KPNA5, RNMT, KPNA6, RNGTT, KPNA1, SREK1IP1, NUP50 [hu.MAP3]
- KPNA5, RNMT, SPOP, KPNA6, RNGTT, KPNA1, SREK1IP1, NUP50 [hu.MAP3]
- KPNA5, RNMT, KPNA6, RNGTT, KPNA1, BOD1L1, PNISR, KIFC1, NUP50 [hu.MAP2]
- KPNA5, RNMT, SPOP, KPNA6, KPNA1, SPOPL, SREK1IP1, KIFC1, NUP50 [hu.MAP3]